A KEGG organism pathway
Organism: Cupriavidus cauae (Prokaryotes > Bacteria > Betaproteobacteria > Cupriavidus)
The steps and any description are KEGG's general ones. This genome's genes are matched to them by orthology.

## Reaction sequence 1
(1) UDP-glucose <=> UDP-alpha-D-galactose (R00291, EC 5.1.3.2). Catalysed by UDP-glucose 4-epimerase: KZ686_06745, galE (KZ686_19065), KZ686_19925.
(2) UDP-alpha-D-galactose <=> UDP-alpha-D-galactofuranose (R00505, EC 5.4.99.9). Catalysed by UDP-galactopyranose mutase: KZ686_06805.

## Further reactions
D-Galactonate => 2-Dehydro-3-deoxy-D-galactonate. D-Galactonate <=> 2-Dehydro-3-deoxy-D-galactonate + H2O (R03033, EC 4.2.1.6). Catalysed by galactonate dehydratase: KZ686_15615.
alpha-D-Glucose <=> alpha-D-Glucose 6-phosphate. ATP + alpha-D-Glucose <=> ADP + alpha-D-Glucose 6-phosphate (R01786, EC 2.7.1.2). Catalysed by glucokinase: glk (KZ686_19700).
Sucrose => D-Glucose + D-Fructose. Sucrose + H2O <=> D-Fructose + D-Glucose (R00801, EC 3.2.1.20). Catalysed by alpha-glucosidase: KZ686_14900.
D-Glucose 1-phosphate <=> UDP-glucose. UTP + D-Glucose 1-phosphate <=> Diphosphate + UDP-glucose (R00289, EC 2.7.7.9). Catalysed by UTP--glucose-1-phosphate uridylyltransferase: galU (KZ686_14670).
D-Glucose 1-phosphate <=> alpha-D-Glucose 6-phosphate (R00959, EC 5.4.2.2). Catalysed by phosphomannomutase / phosphoglucomutase: KZ686_06845.

This pathway is Galactose metabolism - Cupriavidus cauae.
KEGG pathway ccax00052
Class: Metabolism > Carbohydrate metabolism

## Modules complete in this genome
UDP-Galf biosynthesis, UDP-Glc => UDP-Galf (M01004)
